Gut microbiome atlas model msp_0954: alpha-Linolenic acid metabolism
Organism: unclassified Sutterellaceae (metagenomic species pangenome msp_0954)
6 reactions.
The model file names no subsystems; reactions are grouped by the subsystem or pathway that their identifiers have in BiGG, VMH, KEGG or MetaCyc, so a group may be only a fragment of its pathway.

- H2O + trans-2-Enoyl-OPC8-CoA → 3-Hydroxy-OPC8-CoA in the cytosol. rxn07679 (EC 4.2.1.17, 4.2.1.74), no gene assigned.
- NADH + H+ + 3-Oxo-OPC8-CoA → NAD + 3-Hydroxy-OPC8-CoA in the cytosol. rxn07680 (EC 1.1.1.35, 1.1.1.211), no gene assigned.
- H2O + trans-2-Enoyl-OPC6-CoA → 3-Hydroxy-OPC6-CoA in the cytosol. rxn07683 (EC 4.2.1.17, 4.2.1.74), no gene assigned.
- NADH + H+ + 3-Oxo-OPC6-CoA → NAD + 3-Hydroxy-OPC6-CoA in the cytosol. rxn07684 (EC 1.1.1.35, 1.1.1.211), no gene assigned.
- H2O + trans-2-Enoyl-OPC4-CoA → 3-Hydroxy-OPC4-CoA in the cytosol. rxn07687 (EC 4.2.1.17, 4.2.1.74), no gene assigned.
- NADH + H+ + 3-Oxo-OPC4-CoA → NAD + 3-Hydroxy-OPC4-CoA in the cytosol. rxn07688 (EC 1.1.1.35, 1.1.1.211), no gene assigned.